Galactose metabolism in Methylococcus capsulatus str. Bath

Class: Carbohydrate metabolism. Proteins placed by automatic annotation (unreviewed entries).

Member: UDP-glucose 4-epimerase (EC 5.1.3.2). Genes: galE-2 (MCA2451, Q604T5)
  UDP-alpha-D-glucose = UDP-alpha-D-galactose [RHEA:22168]
